L-lysine biosynthesis via AAA pathway in Aspergillus leporis

Class: Amino-acid biosynthesis. Proteins placed by automatic annotation (unreviewed entries).

Sub-pathway: L-alpha-aminoadipate from 2-oxoglutarate
Step 1 of 5: homocitrate synthase (EC 2.3.3.14). Genes: BDV29DRAFT_176539 (A0A5N5WYR3)
  acetyl-CoA + 2-oxoglutarate + H2O = (2R)-homocitrate + CoA + H(+) [RHEA:12929]
Step 3 of 5: homoaconitate hydratase (EC 4.2.1.36). Genes: BDV29DRAFT_47045 (A0A5N5WQX9)
  (2R,3S)-homoisocitrate = cis-homoaconitate + H2O [RHEA:15485]

Sub-pathway: L-lysine from L-alpha-aminoadipate (fungal route)
Step 1 of 3: L-aminoadipate-semialdehyde dehydrogenase (EC 1.2.1.31); L-2-aminoadipate reductase (EC 1.2.1.95). Genes: BDV29DRAFT_156947 (A0A5N5WZY5)
  (S)-2-amino-6-oxohexanoate + NAD(+) + H2O = L-2-aminoadipate + NADH + 2 H(+) [RHEA:12308]
  (S)-2-amino-6-oxohexanoate + NADP(+) + H2O = L-2-aminoadipate + NADPH + 2 H(+) [RHEA:12304]
  (S)-2-amino-6-oxohexanoate + AMP + diphosphate + NADP(+) = L-2-aminoadipate + NADPH + ATP + H(+) [RHEA:46936]
Step 3 of 3: saccharopine dehydrogenase (NAD(+), L-lysine-forming) (EC 1.5.1.7). Genes: BDV29DRAFT_193835 (A0A5N5WSL9)
  L-saccharopine + NAD(+) + H2O = L-lysine + 2-oxoglutarate + NADH + H(+) [RHEA:12440]
